A KEGG organism pathway
Organism: Bombus fervidus (golden northern bumble bee)
Derived from the reference map by orthology, which does not show that the pathway is active here.
Only part of this genome's gene assignments is listed here.

Reactions
* L-Tyrosine => 3-(4-Hydroxyphenyl)pyruvate. L-Tyrosine + 2-Oxoglutarate <=> 3-(4-Hydroxyphenyl)pyruvate + L-Glutamate (R00734, EC 2.6.1.5). Catalysed by tyrosine aminotransferase: Tat (139995496).

The pathway described above: Isoquinoline alkaloid biosynthesis - Bombus fervidus (golden northern bumble bee)
KEGG pathway bfer00950
Class: Metabolism > Biosynthesis of other secondary metabolites

Isoquinoline alkaloids are tyrosine-derived plant alkaloids with an isoquinoline skeleton. Among them benzylisoquinoline alkaloids form an important group with potent pharmacological activity, including analgesic compounds of morphine and codeine, and anti-infective agents of berberine, palmatine, and magnoflorine. Biosynthesis of isoquinoline alkaloids proceeds via decarboxylation of tyrosine or DOPA to yield dopamine, which together with 4-hydroxyphenylacetaldehyde, an aldehyde derived from tyrosine, is converted to reticuline, an important precursor of various benzylisoquinoline alkaloids.
